Organism: Trochodendron aralioides
Source: MapMan bin assignment (PLAZA 5.0)

Genes assigned to this bin (2):
- TAR624G0131
- TAR633G1207

MapMan bin: Protein modification > targeting peptide maturation > mitochondrion > preprotein processing peptidase (ICP55)
Identifier: 18.11.2.3
Parent bin: Protein modification > targeting peptide maturation > mitochondrion
